L-phenylalanine degradation in Exophiala xenobiotica

Class: Amino-acid degradation. Proteins placed by automatic annotation (unreviewed entries).

Sub-pathway: acetoacetate and fumarate from L-phenylalanine
Step 6 of 6: fumarylacetoacetase (EC 3.7.1.2). Genes: PV05_08226 (A0A0D2BJI3), PV05_08459 (A0A0D2BK52), PV05_03264 (A0A0D2C1W6), PV05_07874 (A0A0D2EA22), PV05_01225 (A0A0D2EZE4)
  4-fumarylacetoacetate + H2O = acetoacetate + fumarate + H(+) [RHEA:10244]

Not placed at a step:
Other members. Genes: PV05_08457 (A0A0D2BK48), PV05_07316 (A0A0D2BR69), PV05_11038 (A0A0D2CHP3), PV05_12034 (A0A0D2CKV9), PV05_07317 (A0A0D2CXX1), PV05_04546 (A0A0D2D0B4), PV05_10973 (A0A0D2E3C3)
